C5-Branched dibasic acid metabolism - Thermosulfurimonas marina
KEGG pathway tmai00660
Organism: Thermosulfurimonas marina (Prokaryotes > Bacteria > Thermodesulfobacteriota > Thermosulfurimonas)
Derived from the reference map by orthology, which does not show that the pathway is active here.
Class: Metabolism > Carbohydrate metabolism

Isoleucine biosynthesis, pyruvate => 2-oxobutanoate (module M00535, partly present)
1. Pyruvate => (R)-2-Methylmalate. Reaction R07399. No gene is listed for this step.
2. (R)-2-Methylmalate <=> 2-Methylmaleate. (R)-2-Methylmalate <=> 2-Methylmaleate + H2O (R03896, EC 4.2.1.35). Catalysed by 3-isopropylmalate/(R)-2-methylmalate dehydratase large subunit: leuC (FVE67_04455); 3-isopropylmalate/(R)-2-methylmalate dehydratase small subunit: leuD (FVE67_04460).
3. 2-Methylmaleate <=> D-erythro-3-Methylmalate. 2-Methylmaleate + H2O <=> D-erythro-3-Methylmalate (R03898, EC 4.2.1.35). Catalysed by 3-isopropylmalate/(R)-2-methylmalate dehydratase large subunit: leuC; 3-isopropylmalate/(R)-2-methylmalate dehydratase small subunit: leuD.
4. D-erythro-3-Methylmalate <=> 2-Oxobutanoate. 2-Oxobutanoate + CO2 + NADH + H+ <=> D-erythro-3-Methylmalate + NAD+ (R00994, EC 1.1.1.85). Catalysed by 3-isopropylmalate dehydrogenase: FVE67_00940.

Further reactions
Pyruvate => (S)-2-Acetolactate. (S)-2-Acetolactate + CO2 <=> 2 Pyruvate (R00226, EC 2.2.1.6). Catalysed by acetolactate synthase I/II/III large subunit: ilvB (FVE67_07945); acetolactate synthase I/III small subunit: ilvN (FVE67_07940).
